A KEGG organism pathway
Organism: Methanohalobium evestigatum (Prokaryotes > Archaea > Methanobacteriota > Methanohalobium)
Genes are placed on KEGG's reference pathway by orthology. The organism may not use every step.

Reaction sequence 1:
1. Pyruvate => (S)-2-Acetolactate. (S)-2-Acetolactate + CO2 <=> 2 Pyruvate (R00226, EC 2.2.1.6). Catalysed by acetolactate synthase I/II/III large subunit: Metev_2230, Metev_0744; acetolactate synthase I/III small subunit: Metev_0745.
2. (S)-2-Acetolactate <=> 3-Hydroxy-3-methyl-2-oxobutanoic acid (R05071, EC 1.1.1.86). Catalysed by ketol-acid reductoisomerase: Metev_0746.
3. 3-Hydroxy-3-methyl-2-oxobutanoic acid <=> (R)-2,3-Dihydroxy-3-methylbutanoate. (R)-2,3-Dihydroxy-3-methylbutanoate + NADP+ <=> 3-Hydroxy-3-methyl-2-oxobutanoic acid + NADPH + H+ (R04440, EC 1.1.1.86). Catalysed by ketol-acid reductoisomerase: Metev_0746.
- Alternative to steps 2-3: (S)-2-Acetolactate => (R)-2,3-Dihydroxy-3-methylbutanoate. (R)-2,3-Dihydroxy-3-methylbutanoate + NADP+ <=> (S)-2-Acetolactate + NADPH + H+ (R04439, EC 1.1.1.86). Catalysed by ketol-acid reductoisomerase: Metev_0746.
4. (R)-2,3-Dihydroxy-3-methylbutanoate => 3-Methyl-2-oxobutanoic acid. (R)-2,3-Dihydroxy-3-methylbutanoate <=> 3-Methyl-2-oxobutanoic acid + H2O (R04441, EC 4.2.1.9). Catalysed by dihydroxy-acid dehydratase: Metev_1383.
5. 3-Methyl-2-oxobutanoic acid => L-Valine. L-Valine + 2-Oxoglutarate <=> 3-Methyl-2-oxobutanoic acid + L-Glutamate (R01214, EC 2.6.1.42). Catalysed by branched-chain amino acid aminotransferase: Metev_1885.
6. New starting compound: 2-Oxobutanoate => (S)-2-Aceto-2-hydroxybutanoate. Pyruvate + 2-Oxobutanoate <=> (S)-2-Aceto-2-hydroxybutanoate + CO2 (R08648, EC 2.2.1.6). Catalysed by acetolactate synthase I/II/III large subunit: Metev_2230, Metev_0744; acetolactate synthase I/III small subunit: Metev_0745.
7. (S)-2-Aceto-2-hydroxybutanoate <=> (R)-3-Hydroxy-3-methyl-2-oxopentanoate (R05069, EC 1.1.1.86). Catalysed by ketol-acid reductoisomerase: Metev_0746.
8. (R)-3-Hydroxy-3-methyl-2-oxopentanoate <=> (R)-2,3-Dihydroxy-3-methylpentanoate. (R)-2,3-Dihydroxy-3-methylpentanoate + NADP+ <=> (R)-3-Hydroxy-3-methyl-2-oxopentanoate + NADPH + H+ (R05068, EC 1.1.1.86). Catalysed by ketol-acid reductoisomerase: Metev_0746.
9. (R)-2,3-Dihydroxy-3-methylpentanoate => (S)-3-Methyl-2-oxopentanoic acid. (R)-2,3-Dihydroxy-3-methylpentanoate <=> (S)-3-Methyl-2-oxopentanoic acid + H2O (R05070, EC 4.2.1.9). Catalysed by dihydroxy-acid dehydratase: Metev_1383.
10. (S)-3-Methyl-2-oxopentanoic acid => L-Isoleucine. L-Isoleucine + 2-Oxoglutarate <=> (S)-3-Methyl-2-oxopentanoic acid + L-Glutamate (R02199, EC 2.6.1.42). Catalysed by branched-chain amino acid aminotransferase: Metev_1885.

Reaction sequence 2 (genes listed for only part of it):
1. Pyruvate => (R)-2-Methylmalate. Acetyl-CoA + Pyruvate + H2O <=> (R)-2-Methylmalate + CoA (R07399, EC 2.3.3.21). Catalysed by (R)-citramalate synthase: Metev_0743.
2. (R)-2-Methylmalate => 2-Methylmaleate. (R)-2-Methylmalate <=> 2-Methylmaleate + H2O (R03896, EC 4.2.1.35). Catalysed by 3-isopropylmalate/(R)-2-methylmalate dehydratase large subunit: Metev_1779; 3-isopropylmalate/(R)-2-methylmalate dehydratase small subunit: Metev_0083.
3. 2-Methylmaleate => D-erythro-3-Methylmalate. 2-Methylmaleate + H2O <=> D-erythro-3-Methylmalate (R03898, EC 4.2.1.35). Catalysed by 3-isopropylmalate/(R)-2-methylmalate dehydratase large subunit: Metev_1779; 3-isopropylmalate/(R)-2-methylmalate dehydratase small subunit: Metev_0083.
4. D-erythro-3-Methylmalate => 2-Oxobutanoate. Reaction R00994. No gene is listed for this step.

Reaction sequence 3 (genes listed for only part of it):
1. 3-Methyl-2-oxobutanoic acid + Acetyl-CoA => alpha-Isopropylmalate. alpha-Isopropylmalate + CoA <=> Acetyl-CoA + 3-Methyl-2-oxobutanoic acid + H2O (R01213, EC 2.3.3.13). Catalysed by 2-isopropylmalate synthase: Metev_0041.
2. alpha-Isopropylmalate <=> (2R,3S)-3-Isopropylmalate. alpha-Isopropylmalate <=> 2-Isopropylmaleate + H2O (R03968, EC 4.2.1.33). Catalysed by 3-isopropylmalate/(R)-2-methylmalate dehydratase large subunit: Metev_1779; 3-isopropylmalate/(R)-2-methylmalate dehydratase small subunit: Metev_0083. Then: (2R,3S)-3-Isopropylmalate <=> 2-Isopropylmaleate + H2O (R04001, EC 4.2.1.33). Catalysed by 3-isopropylmalate/(R)-2-methylmalate dehydratase large subunit: Metev_1779; 3-isopropylmalate/(R)-2-methylmalate dehydratase small subunit: Metev_0083.
3. (2R,3S)-3-Isopropylmalate => 4-Methyl-2-oxopentanoate. Reaction R04426 then R01652. No gene is listed for this step.

Further reactions:
- L-Leucine <=> 4-Methyl-2-oxopentanoate. L-Leucine + 2-Oxoglutarate <=> 4-Methyl-2-oxopentanoate + L-Glutamate (R01090, EC 2.6.1.42). Catalysed by branched-chain amino acid aminotransferase: Metev_1885.

Name of this pathway: Valine, leucine and isoleucine biosynthesis - Methanohalobium evestigatum
KEGG pathway mev00290
Class: Metabolism > Amino acid metabolism

Modules complete in this genome:
- Valine/isoleucine biosynthesis, pyruvate => valine / 2-oxobutanoate => isoleucine (M00019)
- Isoleucine biosynthesis, pyruvate => 2-oxobutanoate (M00535)
- Leucine biosynthesis, 2-oxoisovalerate => 2-oxoisocaproate (M00432)
